GMP biosynthesis in [Clostridium] polysaccharolyticum

Class: Purine metabolism. Proteins placed by automatic annotation (unreviewed entries).

Sub-pathway: GMP from XMP (L-Gln route)
Step 1 of 1: GMP synthase (glutamine-hydrolyzing) (EC 6.3.5.2). Genes: guaA (SAMN04487772_12329, A0A1I0ENU1)
  XMP + L-glutamine + ATP + H2O = GMP + L-glutamate + AMP + diphosphate + 2 H(+) [RHEA:11680]
